Methane metabolism - Mameliella alba
KEGG pathway malu00680
Organism: Mameliella alba (Prokaryotes > Bacteria > Alphaproteobacteria > Mameliella)
Genes are placed on KEGG's reference pathway by orthology. The organism may not use every step.
Class: Metabolism > Energy metabolism

Methane is metabolized principally by methanotrophs and methanogens in the global carbon cycle. Methanotrophs consume methane as the only source of carbon, while methanogens produce methane as a metabolic byproduct. Methylotrophs, which are microorganisms that can obtain energy for growth by oxidizing one-carbon compounds, such as methanol and methane, are situated between methanotrophs and methanogens. Methanogens can obtain energy for growth by converting a limited number of substrates to methane under anaerobic conditions. Three types of methanogenic pathways are known: CO2 to methane, methanol to methane, and acetate to methane. Methanogens use 2-mercaptoethanesulfonate (CoM; coenzyme M) as the terminal methyl carrier in methanogenesis and have four enzymes for CoM biosynthesis. Coenzyme B-Coenzyme M heterodisulfide reductase (Hdr), requiring for the final reaction steps of methanogenic pathway, is divided into two types: cytoplasmic HdrABC in most methanogens and membrane-bound HdrED in Methanosarcina species. In methanotrophs and methyltrophs methane is oxidized to form formaldehyde, which is at the diverging point for further oxidation to CO2 for energy source and assimilation for biosynthesis. There are three pathways that convert formaldehyde to C2 or C3 compounds: serine pathway, ribulose monophosphate pathway, and xylulose monophosphate pathway. The first two pathways are found in prokaryotes and the third is found in yeast. As a special case of methylotrophs, various amines can be used as carbon sources in trimethylamine metabolism.

Serine biosynthesis, glycerate-3P => serine (module M00020, complete in this genome):
1) 3-Phospho-D-glycerate => 3-Phosphonooxypyruvate. 3-Phospho-D-glycerate + NAD+ <=> 3-Phosphonooxypyruvate + NADH + H+ (R01513, EC 1.1.1.95). Catalysed by D-3-phosphoglycerate dehydrogenase / 2-oxoglutarate reductase: KU6B_51350, KU6B_53750, KU6B_53760.
2) 3-Phosphonooxypyruvate => O-Phospho-L-serine. O-Phospho-L-serine + 2-Oxoglutarate <=> 3-Phosphonooxypyruvate + L-Glutamate (R04173, EC 2.6.1.52). Catalysed by phosphoserine aminotransferase: serC (KU6B_51360).
3) O-Phospho-L-serine => L-Serine. O-Phospho-L-serine + H2O <=> L-Serine + Orthophosphate (R00582, EC 3.1.3.3). Catalysed by phosphoserine phosphatase: serB (KU6B_01970).

Formaldehyde assimilation, serine pathway (module M00346, partly present):
1) Glycine => L-Serine. 5,10-Methylenetetrahydrofolate + Glycine + H2O <=> Tetrahydrofolate + L-Serine (R00945, EC 2.1.2.1). Catalysed by glycine hydroxymethyltransferase: glyA_1 (KU6B_39970), glyA_2 (KU6B_44650).
2) L-Serine => Hydroxypyruvate. L-Serine + Glyoxylate <=> Hydroxypyruvate + Glycine (R00588, EC 2.6.1.45). Catalysed by alanine-glyoxylate transaminase / serine-glyoxylate transaminase / serine-pyruvate transaminase: KU6B_14450, KU6B_15230, KU6B_33610.
3) Hydroxypyruvate => D-Glycerate. Reaction R01388. No gene is listed for this step.
4) D-Glycerate => 2-Phospho-D-glycerate. D-Glycerate + ATP <=> 2-Phospho-D-glycerate + ADP (R08572, EC 2.7.1.165). Catalysed by glycerate 2-kinase: ttuD2 (KU6B_26100), KU6B_40070.
5) 2-Phospho-D-glycerate <=> Phosphoenolpyruvate. 2-Phospho-D-glycerate <=> Phosphoenolpyruvate + H2O (R00658, EC 4.2.1.11). Catalysed by enolase 1/2/3: eno (KU6B_30050).
6) Phosphoenolpyruvate => Oxaloacetate. Orthophosphate + Oxaloacetate <=> H2O + Phosphoenolpyruvate + CO2 (R00345, EC 4.1.1.31). Catalysed by phosphoenolpyruvate carboxylase: KU6B_39980.
7) Oxaloacetate => (S)-Malate. (S)-Malate + NAD+ <=> Oxaloacetate + NADH + H+ (R00342, EC 1.1.1.37). Catalysed by malate dehydrogenase: mdh (KU6B_41870).
8) (S)-Malate => L-Malyl-CoA. ATP + (S)-Malate + CoA <=> ADP + Orthophosphate + L-Malyl-CoA (R01256, EC 6.2.1.9). Catalysed by malate-CoA ligase subunit alpha: KU6B_14480, KU6B_40000; malate-CoA ligase subunit beta: sucC_1 (KU6B_14470), sucC_2 (KU6B_40010).
9) L-Malyl-CoA => Glyoxylate. L-Malyl-CoA <=> Acetyl-CoA + Glyoxylate (R00473, EC 4.1.3.24). Catalysed by malyl-CoA/(S)-citramalyl-CoA lyase: mcl1 (KU6B_08980), KU6B_14460, KU6B_40050.
10) Glyoxylate => Glycine. Reaction R00588 (KU6B_14450, KU6B_15230, KU6B_33610), as in step 2 of module M00346.

Formaldehyde assimilation, xylulose monophosphate pathway (module M00344, partly present):
1) Formaldehyde => Glycerone. Reaction R01440. No gene is listed for this step.
2) Glycerone => Glycerone phosphate. Reaction R01011. No gene is listed for this step.
3) Glycerone phosphate <=> D-Fructose 1,6-bisphosphate. D-Fructose 1,6-bisphosphate <=> Glycerone phosphate + D-Glyceraldehyde 3-phosphate (R01068, EC 4.1.2.13). Catalysed by fructose-bisphosphate aldolase, class I: KU6B_30690; fructose-bisphosphate aldolase, class II: KU6B_05390.
4) D-Fructose 1,6-bisphosphate => D-Fructose 6-phosphate. D-Fructose 1,6-bisphosphate + H2O <=> D-Fructose 6-phosphate + Orthophosphate (R00762, EC 3.1.3.11). Catalysed by fructose-1,6-bisphosphatase I: cbbF (KU6B_05380); fructose-1,6-bisphosphatase II / sedoheptulose-1,7-bisphosphatase: KU6B_15390.

Further reactions:
  Acetate <=> Acetyl phosphate. ATP + Acetate <=> ADP + Acetyl phosphate (R00315, EC 2.7.2.1). Catalysed by acetate kinase: ackA_1 (KU6B_19340), ackA_2 (KU6B_52940).
  Acetyl phosphate <=> Acetyl-CoA. Acetyl-CoA + Orthophosphate <=> CoA + Acetyl phosphate (R00230, EC 2.3.1.8). Catalysed by phosphate acetyltransferase: pta (KU6B_52930).
  Acetate <=> Acetyl-CoA. ATP + Acetate + CoA <=> AMP + Diphosphate + Acetyl-CoA (R00235, EC 6.2.1.1). Catalysed by acetyl-CoA synthetase: acsA_1 (KU6B_10980), acsA_2 (KU6B_14010), KU6B_23420, KU6B_33370.
  (2R)-3-Sulfolactate => 3-Sulfopyruvate. (2R)-3-Sulfolactate + NAD+ <=> 3-Sulfopyruvate + NADH + H+ (R07136, EC 1.1.1.37). Catalysed by malate dehydrogenase: mdh.
  Trimethylamine => 2-(Methylthio)ethanesulfonate. Trimethylamine + Coenzyme M <=> 2-(Methylthio)ethanesulfonate + Dimethylamine (R09124, EC 2.1.1.250). Catalysed by trimethylamine---corrinoid protein Co-methyltransferase: KU6B_16160, KU6B_24830, mttB (KU6B_31100), KU6B_39710, KU6B_40230, KU6B_44040.
  D-Fructose 6-phosphate => D-Fructose 1,6-bisphosphate. ATP + D-Fructose 6-phosphate <=> ADP + D-Fructose 1,6-bisphosphate (R00756, EC 2.7.1.11). Catalysed by 6-phosphofructokinase 2: pfkB (KU6B_00330).
  Methanol => Formaldehyde. Methanol + 2 Ferricytochrome cL <=> Formaldehyde + 2 Ferrocytochrome cL + 2 H+ (R01146, EC 1.1.2.10). Catalysed by lanthanide-dependent methanol dehydrogenase: KU6B_56410.
  L-Serine => 5,10-Methylenetetrahydromethanopterin. L-Serine + 5,6,7,8-Tetrahydromethanopterin <=> 5,10-Methylenetetrahydromethanopterin + Glycine + H2O (R09099, EC 2.1.2.1). Catalysed by glycine hydroxymethyltransferase: glyA_1, glyA_2.
  2-Phospho-D-glycerate <=> 3-Phospho-D-glycerate (R01518, EC 5.4.2.11, 5.4.2.12). Catalysed by 2,3-bisphosphoglycerate-dependent phosphoglycerate mutase: KU6B_45080; 2,3-bisphosphoglycerate-independent phosphoglycerate mutase: gpmI (KU6B_51680).
  Formate => CO2. Formate + NAD+ <=> H+ + CO2 + NADH (R00519, EC 1.17.1.9). Catalysed by formate dehydrogenase major subunit: fdsA (KU6B_05690), KU6B_19570, KU6B_40170, KU6B_43370; formate dehydrogenase iron-sulfur subunit: fdsB (KU6B_05680), KU6B_19580; formate dehydrogenase subunit delta: fdsD (KU6B_05710); formate dehydrogenase subunit gamma: fdsG (KU6B_05670), KU6B_19590; formate dehydrogenase beta subunit: KU6B_17710, KU6B_40180.
  Pyruvate => Phosphoenolpyruvate. ATP + Pyruvate + H2O <=> AMP + Phosphoenolpyruvate + Orthophosphate (R00199, EC 2.7.9.2). Catalysed by pyruvate, water dikinase: ppsA (KU6B_04070).
  Formaldehyde <=> S-(Hydroxymethyl)glutathione. Glutathione + Formaldehyde <=> S-(Hydroxymethyl)glutathione (R06982, EC 4.4.1.22). Catalysed by S-(hydroxymethyl)glutathione synthase: gfa (KU6B_56540).
  S-(Hydroxymethyl)glutathione => S-Formylglutathione. S-(Hydroxymethyl)glutathione + NAD+ <=> S-Formylglutathione + NADH + H+ (R06983, EC 1.1.1.284). Catalysed by S-(hydroxymethyl)glutathione dehydrogenase / alcohol dehydrogenase: adhI_1 (KU6B_01990), KU6B_14420, KU6B_44890, adhI_2 (KU6B_56440).
  S-Formylglutathione => Formate. S-Formylglutathione + H2O <=> Formate + Glutathione (R00527, EC 3.1.2.12). Catalysed by S-formylglutathione hydrolase: fghA (KU6B_02180), KU6B_56430.
  Methylamine => N-Methyl-L-glutamate. Methylamine + L-Glutamate <=> Ammonia + N-Methyl-L-glutamate (R01586, EC 2.1.1.21). Catalysed by methylamine---glutamate N-methyltransferase subunit A: KU6B_39930; methylamine---glutamate N-methyltransferase subunit B: fwdC (KU6B_39940); methylamine---glutamate N-methyltransferase subunit C: glxD (KU6B_39950).
  N-Methyl-L-glutamate => Formaldehyde. N-Methyl-L-glutamate + Acceptor + H2O <=> L-Glutamate + Formaldehyde + Reduced acceptor (R00609, EC 1.5.99.5). Catalysed by methylglutamate dehydrogenase subunit A: KU6B_10500, soxB2 (KU6B_39810); methylglutamate dehydrogenase subunit B: KU6B_10520, soxD_3 (KU6B_39820); methylglutamate dehydrogenase subunit C: KU6B_10530, KU6B_39830; methylglutamate dehydrogenase subunit D: KU6B_10540, KU6B_39840.
  Dimethylamine => Methylamine. Dimethylamine + H2O + Electron-transferring flavoprotein <=> Methylamine + Formaldehyde + Reduced electron-transferring flavoprotein (R01588, EC 1.5.8.1). Catalysed by dimethylamine/trimethylamine dehydrogenase: KU6B_04850.
  Trimethylamine => Dimethylamine. Trimethylamine + H2O + Electron-transferring flavoprotein <=> Dimethylamine + Formaldehyde + Reduced electron-transferring flavoprotein (R02511, EC 1.5.8.2). Catalysed by dimethylamine/trimethylamine dehydrogenase: KU6B_04850.
  Trimethylamine => Trimethylamine N-oxide. Trimethylamine + NADPH + H+ + Oxygen <=> Trimethylamine N-oxide + NADP+ + H2O (R05623, EC 1.14.13.148). Catalysed by trimethylamine monooxygenase: KU6B_39800.
  Trimethylamine N-oxide => Dimethylamine. Trimethylamine N-oxide <=> Dimethylamine + Formaldehyde (R02512, EC 4.1.2.32). Catalysed by trimethylamine-oxide aldolase: KU6B_40090.

Modules complete in this genome:
  Serine biosynthesis, glycerate-3P => serine (M00020)
